A KEGG organism pathway
Organism: Syngnathus scovelli (Gulf pipefish) (Eukaryotes > Animals > Fishes > other Teleostei)
Genes are placed on KEGG's reference pathway by orthology. The organism may not use every step.

Reaction sequence 1:
1. Choline => Choline phosphate. ATP + Choline <=> ADP + Choline phosphate (R01021, EC 2.7.1.32). Catalysed by choline/ethanolamine kinase: chkb (125970443), chka (125971140).
2. Choline phosphate => CDP-choline. CTP + Choline phosphate <=> Diphosphate + CDP-choline (R01890, EC 2.7.7.15). Catalysed by choline-phosphate cytidylyltransferase: 125981830, pcyt1aa (125985486), 125985718.
3. CDP-choline => Phosphatidylcholine. CDP-choline + 1,2-Diacyl-sn-glycerol <=> CMP + Phosphatidylcholine (R01321, EC 2.7.8.2). Catalysed by diacylglycerol cholinephosphotransferase: 125992502, 125992503; choline/ethanolamine phosphotransferase: cept1b (125977660).

Reaction sequence 2:
1. Phosphatidylethanolamine => Phosphatidyl-N-methylethanolamine. S-Adenosyl-L-methionine + Phosphatidylethanolamine <=> S-Adenosyl-L-homocysteine + Phosphatidyl-N-methylethanolamine (R02056, EC 2.1.1.17). Catalysed by phosphatidylethanolamine/phosphatidyl-N-methylethanolamine N-methyltransferase: pemt (125991688).
2. Phosphatidyl-N-methylethanolamine => Phosphatidyl-N-dimethylethanolamine. S-Adenosyl-L-methionine + Phosphatidyl-N-methylethanolamine <=> S-Adenosyl-L-homocysteine + Phosphatidyl-N-dimethylethanolamine (R03424, EC 2.1.1.71). Catalysed by phosphatidylethanolamine/phosphatidyl-N-methylethanolamine N-methyltransferase: pemt.
3. Phosphatidyl-N-dimethylethanolamine => Phosphatidylcholine. S-Adenosyl-L-methionine + Phosphatidyl-N-dimethylethanolamine <=> S-Adenosyl-L-homocysteine + Phosphatidylcholine (R01320, EC 2.1.1.71). Catalysed by phosphatidylethanolamine/phosphatidyl-N-methylethanolamine N-methyltransferase: pemt.

Reaction sequence 3:
1. Ethanolamine => Ethanolamine phosphate. ATP + Ethanolamine <=> ADP + Ethanolamine phosphate (R01468, EC 2.7.1.82). Catalysed by ethanolamine kinase: 125970942, etnk2 (125977728), etnk1 (125992497); choline/ethanolamine kinase: chkb, chka.
2. Ethanolamine phosphate => CDP-ethanolamine. CTP + Ethanolamine phosphate <=> Diphosphate + CDP-ethanolamine (R02038, EC 2.7.7.14). Catalysed by ethanolamine-phosphate cytidylyltransferase: pcyt2 (125968616), 125984228.
3. CDP-ethanolamine => Phosphatidylethanolamine. CDP-ethanolamine + 1,2-Diacyl-sn-glycerol <=> CMP + Phosphatidylethanolamine (R02057, EC 2.7.8.1). Catalysed by ethanolaminephosphotransferase: selenoi (125990364); choline/ethanolamine phosphotransferase: cept1b.

Reaction sequence 4 (genes listed for only part of it):
1. Phosphatidate => CDP-diacylglycerol. CTP + Phosphatidate <=> Diphosphate + CDP-diacylglycerol (R01799, EC 2.7.7.41). Catalysed by phosphatidate cytidylyltransferase: cds2 (125993905), cds1 (125994082).
2. CDP-diacylglycerol => Phosphatidylserine. Reaction R01800. No gene is listed for this step.
3. Phosphatidylserine => Phosphatidylethanolamine. Phosphatidylserine <=> Phosphatidylethanolamine + CO2 (R02055, EC 4.1.1.65). Catalysed by phosphatidylserine decarboxylase: pisd (125979397).

Further reactions:
Choline => Acetylcholine. Acetyl-CoA + Choline <=> CoA + Acetylcholine (R01023, EC 2.3.1.6). Catalysed by choline O-acetyltransferase: chata (125978832), 125990959.
Acetylcholine => Choline. Acetylcholine + H2O <=> Choline + Acetate (R01026, EC 3.1.1.7). Catalysed by acetylcholinesterase: ache (125981674), 125992539.
Choline phosphate => Choline. Choline phosphate + H2O <=> Choline + Orthophosphate (R06871, EC 3.1.3.75). Catalysed by phosphoethanolamine/phosphocholine phosphatase: phospho1 (125983707), 125990984.
Phosphatidylcholine => Phosphatidate. Phosphatidylcholine + H2O <=> Phosphatidate + Choline (R01310, EC 3.1.4.4). Catalysed by phospholipase D1/2: pld1a (125980962), pld2 (125982596), 125986310; phospholipase D3/4: pld3 (125972609), 125981431, pld7 (125993490).
Phosphatidate => 1,2-Diacyl-sn-glycerol. Phosphatidate + H2O <=> 1,2-Diacyl-sn-glycerol + Orthophosphate (R02239, EC 3.1.3.4). Catalysed by phospholipid phosphatase: plpp2b (125968415), 125968783, plpp3 (125972137), plpp1a (125979582), 125981080, ppap2d (125983888), 125985426, 125993738; phosphatidate phosphatase LPIN: lpin1a (125967343), zgc:123305 (125977193), lpin2 (125984418), 125986130, lpin1b (125990407); diacylglycerol diphosphate phosphatase / phosphatidate phosphatase: plpp4 (125978728), plpp5 (125993826).
1,2-Diacyl-sn-glycerol => Phosphatidate. ATP + 1,2-Diacyl-sn-glycerol <=> ADP + Phosphatidate (R02240, EC 2.7.1.107). Catalysed by diacylglycerol kinase (ATP): dgke (125968754), 125972340, dgkg (125973244), dgkh (125973479), dgkb (125974812), dgkab (125977069), 125987576, dgkaa (125988805), 125989434, dgki (125991935), si:dkey-172j4.3 (125991974).
Phosphatidylcholine => 1-Acyl-sn-glycero-3-phosphocholine. Phosphatidylcholine + H2O <=> 1-Acyl-sn-glycero-3-phosphocholine + Fatty acid (R01315, EC 3.1.1.4). Catalysed by secretory phospholipase A2: pla2g1b (125965796), pla2g12a (125969048), 125969511, pla2g12b (125978361), 125979655, pla2g10 (125984028); phospholipase B1, membrane-associated: plb1 (125980979), si:dkey-177p2.18 (125990433), 125990671; cytosolic phospholipase A2: pla2g4ab (125968865), 125978485; calcium-independent phospholipase A2: pla2g6 (125968947); HRAS-like suppressor 3: 125984616, plaat1l (125988479).
1-Acyl-sn-glycero-3-phosphocholine => Phosphatidylcholine. Acyl-CoA + 1-Acyl-sn-glycero-3-phosphocholine <=> CoA + Phosphatidylcholine (R01318, EC 2.3.1.23). Catalysed by lysophosphatidylcholine acyltransferase / lyso-PAF acetyltransferase: lpcat2 (125967354), 125975047, lpcat1 (125986767); lysophospholipid acyltransferase: lpcat4 (125981748); lysophospholipid acyltransferase 5: lpcat3 (125975726).
Phosphatidylcholine => 2-Acyl-sn-glycero-3-phosphocholine. Phosphatidylcholine + H2O <=> 2-Acyl-sn-glycero-3-phosphocholine + Fatty acid (R01316, EC 3.1.1.32). Catalysed by HRAS-like suppressor 3: 125984616, plaat1l.
Phosphatidylcholine => 1-Acyl-sn-glycero-3-phosphocholine. Phosphatidylcholine + Sterol <=> 1-Acyl-sn-glycero-3-phosphocholine + Steryl ester (R02114, EC 2.3.1.43). Catalysed by lecithin-cholesterol acyltransferase: lcat (125970239).
1-Acyl-sn-glycero-3-phosphocholine => sn-Glycero-3-phosphocholine. 1-Acyl-sn-glycero-3-phosphocholine + H2O <=> sn-Glycero-3-phosphocholine + Fatty acid (R02746, EC 3.1.1.5). Catalysed by lysophospholipase I: 125985650; lysophospholipase III: pla2g15 (125970240); phospholipase B1, membrane-associated: plb1, si:dkey-177p2.18, 125990671; lysophospholipid hydrolase: 125965758, pnpla6 (125968791), 125979547.
sn-Glycero-3-phosphocholine => sn-Glycerol 3-phosphate + Choline. sn-Glycero-3-phosphocholine + H2O <=> Choline + sn-Glycerol 3-phosphate (R01030, EC 3.1.4.2). Catalysed by glycerophosphocholine phosphodiesterase GPCPD1: gpcpd1 (125989795).
sn-Glycerol 3-phosphate <=> Glycerone phosphate. sn-Glycerol 3-phosphate + NAD+ <=> Glycerone phosphate + NADH + H+ (R00842, EC 1.1.1.8). Catalysed by glycerol-3-phosphate dehydrogenase (NAD+): gpd1l (125975139), 125977895, 125988532, 125989329.
Glycerone phosphate => Acylglycerone phosphate. Acyl-CoA + Glycerone phosphate <=> CoA + Acylglycerone phosphate (R01013, EC 2.3.1.42). Catalysed by glyceronephosphate O-acyltransferase: gnpat (125990395), 125990415.
1-Acyl-sn-glycerol 3-phosphate => Phosphatidate. Phosphatidate + CoA <=> 1-Acyl-sn-glycerol 3-phosphate + Acyl-CoA (R02241, EC 2.3.1.51). Catalysed by lysophosphatidate acyltransferase: agpat2 (125979312); lysocardiolipin and lysophospholipid acyltransferase: lclat1 (125980866); lysophospholipid acyltransferase 1/2: mboat1 (125975107), mboat2a (125981298); lysophosphatidic acid acyltransferase / lysophosphatidylinositol acyltransferase: agpat3 (125973331), agpat4 (125978757); lysophosphatidiate acyltransferase: agpat5 (125979017).
sn-Glycerol 3-phosphate <=> Glycerone phosphate. sn-Glycerol 3-phosphate + FAD <=> Glycerone phosphate + FADH2 (R00848, EC 1.1.5.3). Catalysed by glycerol-3-phosphate dehydrogenase: gpd2 (125988269).
sn-Glycerol 3-phosphate => 1-Acyl-sn-glycerol 3-phosphate. sn-Glycerol 3-phosphate + Acyl-CoA <=> 1-Acyl-sn-glycerol 3-phosphate + CoA (R00851, EC 2.3.1.15). Catalysed by glycerol-3-phosphate O-acyltransferase 1/2: gpam (125991188), gpat2 (125993504); glycerol-3-phosphate O-acyltransferase 3/4: gpat4 (125993933), agpat9l (125994089).
CDP-glycerol => sn-Glycerol 3-phosphate. CDP-glycerol + H2O <=> CMP + sn-Glycerol 3-phosphate (R00855, EC 3.6.1.16). Catalysed by manganese-dependent ADP-ribose/CDP-alcohol diphosphatase: adprm (125991608).
Phosphatidylcholine => Phosphatidylserine. Phosphatidylcholine + L-Serine <=> Phosphatidylserine + Choline (R07377). Catalysed by phosphatidylserine synthase 1: ptdss1a (125974780).
Phosphatidylserine => 2-Acyl-sn-glycero-3-phosphoserine. Phosphatidylserine + H2O <=> 2-Acyl-sn-glycero-3-phosphoserine + Fatty acid (R04034, EC 3.1.1.111, 3.1.1.32). Catalysed by phosphatidylserine sn-1 acylhydrolase: pla1a (125973251); HRAS-like suppressor 3: 125984616, plaat1l.
2-Acyl-sn-glycero-3-phosphocholine => sn-Glycero-3-phosphocholine. 2-Acyl-sn-glycero-3-phosphocholine + H2O <=> sn-Glycero-3-phosphocholine + Fatty acid (R02747, EC 3.1.1.5). Catalysed by lysophospholipase II: lypla2 (125986578); phospholipase B1, membrane-associated: plb1, si:dkey-177p2.18, 125990671; lysophospholipid hydrolase: 125965758, pnpla6, 125979547.
Phosphatidylethanolamine => Phosphatidate. Phosphatidylethanolamine + H2O <=> Ethanolamine + Phosphatidate (R02051, EC 3.1.4.4). Catalysed by phospholipase D1/2: pld1a, pld2, 125986310; phospholipase D3/4: pld3, 125981431, pld7.
Phosphatidylethanolamine => Ethanolamine phosphate + 1,2-Diacyl-sn-glycerol. Phosphatidylethanolamine + H2O <=> 1,2-Diacyl-sn-glycerol + Ethanolamine phosphate (R02052, EC 3.1.4.62). Catalysed by sphingomyelin synthase / ceramide phosphoethanolamine synthase / phosphatidylethanolamine phospholipase C: sgms2a (125968425), 125975167, 125978309; ceramide phosphoethanolamine synthase / phosphatidylethanolamine phospholipase C: 125978391, 125991374.
Ethanolamine phosphate => Acetaldehyde. Ethanolamine phosphate + H2O <=> Acetaldehyde + Ammonia + Orthophosphate (R00748, EC 4.2.3.2). Catalysed by ethanolamine-phosphate phospho-lyase: etnppl (125978207).
Ethanolamine phosphate => N-Methylethanolamine phosphate. S-Adenosyl-L-methionine + Ethanolamine phosphate <=> S-Adenosyl-L-homocysteine + N-Methylethanolamine phosphate (R02037, EC 2.1.1.103). Catalysed by phosphoethanolamine N-methyltransferase: pmt (125981330).
N-Methylethanolamine phosphate => Phosphodimethylethanolamine. S-Adenosyl-L-methionine + N-Methylethanolamine phosphate <=> S-Adenosyl-L-homocysteine + Phosphodimethylethanolamine (R06868, EC 2.1.1.103). Catalysed by phosphoethanolamine N-methyltransferase: pmt.
Phosphodimethylethanolamine => Choline phosphate. S-Adenosyl-L-methionine + Phosphodimethylethanolamine <=> S-Adenosyl-L-homocysteine + Choline phosphate (R06869, EC 2.1.1.103). Catalysed by phosphoethanolamine N-methyltransferase: pmt.
Ethanolamine phosphate => Ethanolamine. Ethanolamine phosphate + H2O <=> Ethanolamine + Orthophosphate (R06870, EC 3.1.3.75). Catalysed by phosphoethanolamine/phosphocholine phosphatase: phospho1, 125990984.
Phosphatidylethanolamine => 1-Acyl-sn-glycero-3-phosphoethanolamine. Phosphatidylethanolamine + H2O <=> 1-Acyl-sn-glycero-3-phosphoethanolamine + Fatty acid (R02053, EC 3.1.1.4). Catalysed by secretory phospholipase A2: pla2g1b, pla2g12a, 125969511, pla2g12b, 125979655, pla2g10; phospholipase B1, membrane-associated: plb1, si:dkey-177p2.18, 125990671; cytosolic phospholipase A2: pla2g4ab, 125978485; calcium-independent phospholipase A2: pla2g6; HRAS-like suppressor 3: 125984616, plaat1l.
1-Acyl-sn-glycero-3-phosphoethanolamine => sn-Glycero-3-phosphoethanolamine. 1-Acyl-sn-glycero-3-phosphoethanolamine + H2O <=> Fatty acid + sn-Glycero-3-phosphoethanolamine (R03416, EC 3.1.1.5). Catalysed by lysophospholipase I: 125985650; phospholipase B1, membrane-associated: plb1, si:dkey-177p2.18, 125990671; lysophospholipid hydrolase: 125965758, pnpla6, 125979547.
sn-Glycero-3-phosphoethanolamine => Ethanolamine + sn-Glycerol 3-phosphate. sn-Glycero-3-phosphoethanolamine + H2O <=> Ethanolamine + sn-Glycerol 3-phosphate (R01470, EC 3.1.4.2). Catalysed by glycerophosphocholine phosphodiesterase GPCPD1: gpcpd1.
1-Acyl-sn-glycero-3-phosphoethanolamine => Phosphatidylethanolamine. Phosphatidylethanolamine + CoA <=> 1-Acyl-sn-glycero-3-phosphoethanolamine + Acyl-CoA (R04480, EC 2.3.1.23). Catalysed by lysophospholipid acyltransferase: lpcat4; lysophospholipid acyltransferase 5: lpcat3; lysophospholipid acyltransferase 1/2: mboat1, mboat2a.
Phosphatidylethanolamine => 2-Acyl-sn-glycero-3-phosphoethanolamine. Phosphatidylethanolamine + H2O <=> 2-Acyl-sn-glycero-3-phosphoethanolamine + Fatty acid (R02054, EC 3.1.1.32). Catalysed by HRAS-like suppressor 3: 125984616, plaat1l.
2-Acyl-sn-glycero-3-phosphoethanolamine => sn-Glycero-3-phosphoethanolamine. 2-Acyl-sn-glycero-3-phosphoethanolamine + H2O <=> Fatty acid + sn-Glycero-3-phosphoethanolamine (R03417, EC 3.1.1.5). Catalysed by lysophospholipase II: lypla2; phospholipase B1, membrane-associated: plb1, si:dkey-177p2.18, 125990671; lysophospholipid hydrolase: 125965758, pnpla6, 125979547.
Phosphatidylethanolamine => Phosphatidylserine. Phosphatidylethanolamine + L-Serine <=> Phosphatidylserine + Ethanolamine (R07376, EC 2.7.8.29). Catalysed by phosphatidylserine synthase 2: ptdss2 (125970377).
CDP-diacylglycerol => Phosphatidylglycerophosphate. CDP-diacylglycerol + sn-Glycerol 3-phosphate <=> CMP + Phosphatidylglycerophosphate (R01801, EC 2.7.8.5). Catalysed by CDP-diacylglycerol---glycerol-3-phosphate 3-phosphatidyltransferase: 125991533.
CDP-diacylglycerol + Phosphatidylglycerol => Cardiolipin. Phosphatidylglycerol + CDP-diacylglycerol <=> Cardiolipin + CMP (R02030, EC 2.7.8.41). Catalysed by cardiolipin synthase (CMP-forming): crls1 (125978124).
Monolysocardiolipin => Cardiolipin. Acyl-CoA + Monolysocardiolipin <=> CoA + Cardiolipin (R09037, EC 2.3.1.-). Catalysed by monolysocardiolipin acyltransferase: tafazzin (125987955); lysocardiolipin and lysophospholipid acyltransferase: lclat1.
CDP-diacylglycerol => 1-Phosphatidyl-D-myo-inositol. CDP-diacylglycerol + myo-Inositol <=> CMP + 1-Phosphatidyl-D-myo-inositol (R01802, EC 2.7.8.11). Catalysed by CDP-diacylglycerol--inositol 3-phosphatidyltransferase: cdipt (125983376).
1-Acylglycerophosphoinositol => 1-Phosphatidyl-D-myo-inositol. Acyl-CoA + 1-Acylglycerophosphoinositol <=> CoA + 1-Phosphatidyl-D-myo-inositol (R09034, EC 2.3.1.-). Catalysed by lysocardiolipin and lysophospholipid acyltransferase: lclat1; lysophospholipid acyltransferase 7: mboat7 (125974851); lysophosphatidic acid acyltransferase / lysophosphatidylinositol acyltransferase: agpat3, agpat4.
1-Acyl-sn-glycero-3-phosphoserine => Phosphatidylserine. Acyl-CoA + 1-Acyl-sn-glycero-3-phosphoserine <=> CoA + Phosphatidylserine (R09035, EC 2.3.1.-). Catalysed by lysophospholipid acyltransferase: lpcat4; lysophospholipid acyltransferase 5: lpcat3; lysophospholipid acyltransferase 1/2: mboat1, mboat2a.
1-Acyl-sn-glycero-3-phosphoglycerol => Phosphatidylglycerol. Acyl-CoA + 1-Acyl-sn-glycero-3-phosphoglycerol <=> CoA + Phosphatidylglycerol (R09036, EC 2.3.1.-). Catalysed by lysophosphatidylcholine acyltransferase / lyso-PAF acetyltransferase: lpcat2, 125975047, lpcat1; lysophospholipid acyltransferase: lpcat4; lysocardiolipin and lysophospholipid acyltransferase: lclat1; lysophosphatidylglycerol acyltransferase 1: lpgat1 (125989956).

Compounds on the reference map, across all species:
Acyl-CoA; L-Serine; Acetaldehyde; sn-Glycerol 3-phosphate; Glycerone phosphate; Choline; Phosphatidylcholine; Ethanolamine; CDP-diacylglycerol; CDP-choline; Phosphatidylglycerol; Ethanolamine phosphate; Phosphatidylethanolamine; Phosphatidate; CDP-glycerol; CDP-ethanolamine; Choline phosphate; sn-Glycerol 1-phosphate; 1,2-Diacyl-sn-glycerol; sn-Glycero-3-phosphocholine; 1-Acyl-sn-glycerol 3-phosphate; 1-Phosphatidyl-D-myo-inositol; N-Methylethanolamine phosphate; sn-Glycero-3-phosphoethanolamine; Phosphatidyl-N-methylethanolamine; Acetylcholine; Phosphatidylserine; Acylglycerone phosphate; 1-Acylglycerophosphoinositol; L-Serine-phosphoethanolamine; Phosphatidylglycerophosphate; 2-Acyl-sn-glycerol 3-phosphate; 1-Acyl-sn-glycero-3-phosphocholine; 2-Acyl-sn-glycero-3-phosphocholine; Phosphatidyl-N-dimethylethanolamine; 1-Acyl-sn-glycero-3-phosphoethanolamine; 3-(O-Geranylgeranyl)-sn-glycerol 1-phosphate; 2,3-Bis-(O-geranylgeranyl)-sn-glycerol 1-phosphate; 2-Acyl-sn-glycero-3-phosphoethanolamine; 2-Acyl-sn-glycero-3-phosphoserine; Aminoacyl-phosphatidylglycerol; Cardiolipin; Triethanolamine; Diethanolamine; Phosphodimethylethanolamine; CDP-2,3-bis-(O-geranylgeranyl)-sn-glycerol; 1-Acyl-sn-glycero-3-phosphoserine; 1-Acyl-sn-glycero-3-phosphoglycerol; Monolysocardiolipin; Diacylglycerylhomoserine; Diacylglyceryl-N,N,N-trimethylhomoserine; 2,3-Bis-(O-geranylgeranyl)-sn-glycero-1-phospho-L-serine; 2,3-Bis-(O-phytanyl)-sn-glycerol 1-phosphate; Heptaprenylglyceryl phosphate; Heptaprenylglycerol; Diacetylheptaprenylglycerol

This pathway is Glycerophospholipid metabolism - Syngnathus scovelli (Gulf pipefish).
KEGG pathway sscv00564
Class: Metabolism > Lipid metabolism

Modules complete in this genome:
Phosphatidylcholine (PC) biosynthesis, choline => PC (M00090)
Phosphatidylcholine (PC) biosynthesis, PE => PC (M00091)
Phosphatidylethanolamine (PE) biosynthesis, ethanolamine => PE (M00092)

Related pathways:
Glycolysis / Gluconeogenesis; Glycine, serine and threonine metabolism; Glycerolipid metabolism; Inositol phosphate metabolism; Glycosylphosphatidylinositol (GPI)-anchor biosynthesis; Ether lipid metabolism; Pyruvate metabolism
